Response to cold temperature

Organism: Oryza brachyantha
Source: Plant Reactome R-OBR-8879007; GO: response to cold (GO:0009409)

Inferred computationally, by protein orthology, from the curated rice pathway; names of forms and residue numbers follow that pathway's proteins.

Parent pathway: Responses to stimuli: abiotic stimuli and stresses

Steps (the source gives no order):

Step 1: expression of LOS2 homolog
Outputs: LOS2 homolog
Compartment: nucleoplasm
Where:
  LOS2 homolog = any of LOS2 homolog (LOC102702497), OB06G12180

Step 2: expression of MYB15 homolog
Outputs: LOC102716568
Compartment: nucleoplasm

Step 3: expression of ZAT12 homolog
Outputs: OB01G45330
Compartment: nucleoplasm

Step 4: expression of CTB1
Outputs: LOC102706466
Compartment: nucleoplasm

Step 5: expression of HVA1 homolog
Outputs: HVA1 homolog (LOC102704807)
Compartment: vacuolar lumen

Step 6: expression of FR6
Outputs: OB10G21780
Compartment: nucleoplasm

Members (7): LOC102702497, LOC102704807, LOC102706466, LOC102716568, OB01G45330, OB06G12180, OB10G21780